Organism: Enterobacter cloacae subsp. cloacae ATCC 13047. Proteins placed by automatic annotation (unreviewed entries).

Sub-pathway: S-methyl-5-thio-alpha-D-ribose 1-phosphate from S-methyl-5'-thioadenosine (hydrolase route)
Step 1 of 2: adenosylhomocysteine nucleosidase (EC 3.2.2.9); methylthioadenosine nucleosidase (EC 3.2.2.16). Genes: mtnN (ECL_00963, A0A0H3CHB5)
  S-methyl-5'-thioadenosine + H2O = 5-(methylsulfanyl)-D-ribose + adenine [RHEA:13617]
  S-adenosyl-L-homocysteine + H2O = S-(5-deoxy-D-ribos-5-yl)-L-homocysteine + adenine [RHEA:17805]
  5'-deoxyadenosine + H2O = 5-deoxy-D-ribose + adenine [RHEA:29859]
Step 2 of 2: S-methyl-5-thioribose kinase (EC 2.7.1.100). Genes: mtnK (ECL_03091, A0A0H3CM03)
  5-(methylsulfanyl)-D-ribose + ATP = 5-(methylsulfanyl)-alpha-D-ribose 1-phosphate + ADP + H(+) [RHEA:22312]

Sub-pathway: L-methionine from S-methyl-5-thio-alpha-D-ribose 1-phosphate
Step 1 of 6: S-methyl-5-thioribose-1-phosphate isomerase (EC 5.3.1.23). Genes: mtnA (ECL_03090, A0A0H3CL79)
  5-(methylsulfanyl)-alpha-D-ribose 1-phosphate = 5-(methylsulfanyl)-D-ribulose 1-phosphate [RHEA:19989]
  5-deoxy-alpha-D-ribose 1-phosphate = 5-deoxy-D-ribulose 1-phosphate [RHEA:61296]
Step 2 of 6: methylthioribulose 1-phosphate dehydratase (EC 4.2.1.109). Genes: mtnB (ECL_03086, A0A0H3CLZ8)
  5-(methylsulfanyl)-D-ribulose 1-phosphate = 5-methylsulfanyl-2,3-dioxopentyl phosphate + H2O [RHEA:15549]
Step 3 of 6: acireductone synthase (EC 3.1.3.77). Genes: mtnC (ECL_03087, A0A0H3CMS0)
  5-methylsulfanyl-2,3-dioxopentyl phosphate + H2O = 1,2-dihydroxy-5-(methylsulfanyl)pent-1-en-3-one + phosphate [RHEA:21700]
Step 5 of 6: acireductone dioxygenase (Ni(2+)-requiring) (EC 1.13.11.53); acireductone dioxygenase (Fe(2+)-requiring) (EC 1.13.11.54). Genes: mtnD (ECL_03088, A0A0H3CN79)
  1,2-dihydroxy-5-(methylsulfanyl)pent-1-en-3-one + O2 = 3-(methylsulfanyl)propanoate + CO + formate + 2 H(+) [RHEA:14161]
  1,2-dihydroxy-5-(methylsulfanyl)pent-1-en-3-one + O2 = 4-methylsulfanyl-2-oxobutanoate + formate + 2 H(+) [RHEA:24504]

Pathway: L-methionine biosynthesis via salvage pathway (amino-acid biosynthesis) in Enterobacter cloacae subsp. cloacae ATCC 13047.
